beta-Lactam resistance - Caldicellulosiruptor obsidiansis
KEGG pathway cob01501
Organism: Caldicellulosiruptor obsidiansis (Prokaryotes > Bacteria > other Bacillota > Caldicellulosiruptor)
The steps and any description are KEGG's general ones. This genome's genes are matched to them by orthology.
Class: Human Diseases > Drug resistance: antimicrobial

## Interactions and regulation (reference wiring, genes placed by orthology)
  beta-Lactam antibiotics inhibits COB47_2246 [mrcA] and COB47_1253 [mrdA].
  beta-Lactam antibiotics indirectly activates COB47_1721 [oppA] group (COB47_1721 [oppA], COB47_1725 [oppB], COB47_1724 [oppC], COB47_1723 [oppD], COB47_1722 [oppF]).
  beta-Lactam antibiotics activates COB47_1198 [blaR1].
  COB47_1198 [blaR1] inhibits COB47_1199 [blaI].

## Genes
  COB47_1721: extracellular solute-binding protein family 5 [K15580]
  COB47_1725: binding-protein-dependent transport systems inner membrane component [K15581]
  COB47_1724: binding-protein-dependent transport systems inner membrane component [K15582]
  COB47_1723: oligopeptide/dipeptide ABC transporter, ATPase subunit [K15583]
  COB47_1722: oligopeptide/dipeptide ABC transporter, ATPase subunit [K10823]
  COB47_1198: peptidase M56 BlaR1 [K02172]
  COB47_1199: transcriptional repressor, CopY family [K02171]
  COB47_2246: penicillin-binding protein, 1A family [K05366; EC 2.4.99.28, 3.4.16.4]
  COB47_1253: penicillin-binding protein 2 [K05515; EC 3.4.16.4]
